Sec pathway in Tenuifilum thalassicum 38H-str

Genome GCF_013265555.1 (Bacteroidota); 7 of 9 orthologous groups present.

- SecA, Preprotein translocase subunit SecA (COG0653): FHG85_RS07285 (WP_173074455.1, 1093 aa)
- SecE, Preprotein translocase subunit SecE (COG0690): FHG85_RS04420 (WP_173073354.1, 63 aa)
- SecG, Protein translocase subunit SecG (COG1314): FHG85_RS11740 (WP_173076116.1, 110 aa)
- SecY, Preprotein translocase subunit SecY (COG0201): FHG85_RS11340 (WP_173075968.1, 438 aa)
- Srp, Signal recognition particle GTPase Srp/Ffh (COG0541): FHG85_RS07300 (WP_173074459.1, 444 aa)
- FtsY, Signal recognition particle GTPase FtsY (COG0552): FHG85_RS06795 (WP_173074276.1, 320 aa)
- YidC, Membrane protein insertase Oxa1/YidC/SpoIIIJ (COG0706): FHG85_RS05320 (WP_173073719.1, 620 aa)
Not found in this genome: SecB (COG1952), Oxa1 (COG1422)
